Solute transport > primary active transport > V-type ATPase complex > peripheral V1 subcomplex > subunit E
Oryza brachyantha, MapMan bin assignment (PLAZA 5.0)

Identifier: 24.1.1.2.5
Parent bin: Solute transport > primary active transport > V-type ATPase complex > peripheral V1 subcomplex

Genes assigned to this bin (3):
- LOC102715984 (V-type proton ATPase subunit E-like)
- LOC102720555 (V-type proton ATPase subunit E)
- LOC102701171 (V-type proton ATPase subunit E-like)
